Pathway: Glyoxylate and dicarboxylate metabolism - Besnoitia besnoiti
KEGG pathway bbes00630
Organism: Besnoitia besnoiti (Eukaryotes > Protists > Alveolates > Apicomplexans)
Derived from the reference map by orthology, which does not show that the pathway is active here.
Only part of this genome's gene assignments is listed here.
Class: Metabolism > Carbohydrate metabolism

## Reactions
- Glyoxylate + L-Glutamate => 2-Oxoglutarate + Glycine. Glycine + 2-Oxoglutarate <=> Glyoxylate + L-Glutamate (R00372, EC 2.6.1.44). Catalysed by alanine-glyoxylate transaminase / serine-glyoxylate transaminase / serine-pyruvate transaminase: BESB_082360.
- Glyoxylate => Glycine. L-Alanine + Glyoxylate <=> Pyruvate + Glycine (R00369, EC 2.6.1.44). Catalysed by alanine-glyoxylate transaminase / serine-glyoxylate transaminase / serine-pyruvate transaminase: BESB_082360.
- L-Serine + Glyoxylate <=> Hydroxypyruvate + Glycine (R00588, EC 2.6.1.45). Catalysed by alanine-glyoxylate transaminase / serine-glyoxylate transaminase / serine-pyruvate transaminase: BESB_082360.
- Glycine => Ammonia. Glycine + Tetrahydrofolate + NAD+ <=> 5,10-Methylenetetrahydrofolate + Ammonia + CO2 + NADH + H+ (R01221, EC 1.4.1.27). Catalysed by glycine cleavage system H protein: BESB_066220.
- Acetyl-CoA + Oxaloacetate <=> Citrate. Citrate + CoA <=> Acetyl-CoA + H2O + Oxaloacetate (R00351, EC 2.3.3.5). Catalysed by 2-methylcitrate synthase: BESB_001120.
